Path2Models BMID000000140318: Galactose metabolism
Organism: Brachyspira intermedia (strain ATCC 51140 / PWS/A)
21 reactions and 10 genes.
The model assigns no subsystems; reactions are grouped by the KEGG pathway of their KEGG reaction, so a group may be only a fragment of its pathway. Arrows are two-way because the pipeline did not curate directions.

1. ATP:alpha-D-glucose 6-phosphotransferase (MNXR14890_i), EC 2.7.1.1, 2.7.1.2
   H(+) + alpha-D-glucose 6-phosphate(2-) + ADP ⇌ ATP + alpha-D-glucose  (intracellular)
   Genes: BINT_RS06905

2. alpha-D-Glucose 6-phosphate phosphohydrolase (MNXR14892_i), EC 3.1.3.9
   H2O + alpha-D-glucose 6-phosphate(2-) ⇌ phosphate + alpha-D-glucose  (intracellular)
   Genes: BINT_RS06905

3. ATP:D-tagatose-6-phosphate 1-phosphotransferase (MNXR4173_i), EC 2.7.1.11, 2.7.1.144, 2.7.1.145, 2.7.1.56
   H(+) + D-tagatose 1,6-bisphosphate + ADP ⇌ ATP + D-tagatofuranose 6-phosphate(2-)  (intracellular)
   Genes: pfkA

4. CTP:D-Tagatose 6-phosphate 1-phosphotransferase (MNXR59463_i), EC 2.7.1.11
   2 H(+) + D-tagatose 1,6-bisphosphate + CDP ⇌ CTP(3-) + D-tagatofuranose 6-phosphate(2-)  (intracellular)
   Genes: pfkA

5. UTP:D-Tagatose 6-phosphate 1-phosphotransferase (MNXR59464_i), EC 2.7.1.11
   2 H(+) + D-tagatose 1,6-bisphosphate + UDP ⇌ UTP (3-) + D-tagatofuranose 6-phosphate(2-)  (intracellular)
   Genes: pfkA

6. ITP:D-Tagatose 6-phosphate 1-phosphotransferase (MNXR59465_i), EC 2.7.1.11
   2 H(+) + D-tagatose 1,6-bisphosphate + IDP ⇌ ITP(3-) + D-tagatofuranose 6-phosphate(2-)  (intracellular)
   Genes: pfkA

7. UTP:alpha-D-galactose-1-phosphate uridylyltransferase (MNXR55540_i), EC 2.7.7.10
   H(+) + diphosphate(3-) + UDP-alpha-D-galactose ⇌ H(+) + UTP (3-) + alpha-D-galactose 1-phosphate(2-)  (intracellular)
   Genes: galT or BINT_RS05380

8. UDP-glucose:alpha-D-galactose-1-phosphate uridylyltransferase (MNXR56013_i), EC 2.7.7.12
   alpha-D-galactose 1-phosphate(2-) + UDP-D-glucose(2-) ⇌ alpha-D-glucose 1-phosphate(2-) + UDP-alpha-D-galactose  (intracellular)
   Genes: galT or BINT_RS05380

9. UDP-glucose 4-epimerase (MNXR55998_i), EC 5.1.3.2
   UDP-D-glucose(2-) ⇌ UDP-alpha-D-galactose  (intracellular)
   Genes: galE

10. ATP:D-galactose 1-phosphotransferase (MNXR32659_i), EC 2.7.1.6
   H(+) + alpha-D-galactose 1-phosphate(2-) + ADP ⇌ ATP + D-galactopyranose  (intracellular)
   Genes: galK or BINT_RS07740

11. R03634 (MNXR35877_i), EC 3.2.1.22
   raffinose + D-galactopyranose ⇌ stachyose + H2O  (intracellular)
   Genes: BINT_RS10700

12. Stachyose fructohydrolase (MNXR59507_i), EC 3.2.1.26
   stachyose + H2O ⇌ beta-D-fructofuranose + manninotriose  (intracellular)
   Genes: BINT_RS09510

13. R05549 (MNXR59878_i), EC 3.2.1.22
   melibiose + D-galactopyranose ⇌ manninotriose + H2O  (intracellular)
   Genes: BINT_RS10700

14. Raffinose fructohydrolase (MNXR55876_i), EC 3.2.1.26
   H2O + raffinose ⇌ melibiose + beta-D-fructofuranose  (intracellular)
   Genes: BINT_RS09510

15. melibiose galactohydrolase (MNXR31035_i), EC 3.2.1.20, 3.2.1.22
   melibiose + H2O ⇌ D-glucopyranose + D-galactopyranose  (intracellular)
   Genes: BINT_RS10700

16. Raffinose galactohydrolase (MNXR32322_i), EC 3.2.1.22
   H2O + raffinose ⇌ sucrose + D-galactopyranose  (intracellular)
   Genes: BINT_RS10700

17. Galactosylglycerol galactohydrolase (MNXR31560_i), EC 3.2.1.22
   H2O + 3-beta-D-galactosyl-sn-glycerol ⇌ alditol + D-galactopyranose  (intracellular)
   Genes: BINT_RS10700

18. Epimelibiose galactohydrolase (MNXR31168_i), EC 3.2.1.22
   H2O + Epimelibiose ⇌ D-mannopyranose + D-galactopyranose  (intracellular)
   Genes: BINT_RS10700

19. Melibiitol galactohydrolase (MNXR55703_i), EC 3.2.1.22
   H2O + 1-O-β-D-glucopyranosyl-D-mannitol ⇌ D-glucitol + D-galactopyranose  (intracellular)
   Genes: BINT_RS10700

20. 3-O-alpha-D-Galactosyl-1D-myo-inositol galactohydrolase (MNXR31508_i), EC 3.2.1.22
   H2O + alpha-D-galactosyl-(1->3)-1D-myo-inositol ⇌ myo-inositol + D-galactopyranose  (intracellular)
   Genes: BINT_RS10700

21. Galactan galactohydrolase (MNXR59222_i), EC 3.2.1.23
   H2O + galactan ⇌ galactan + D-galactopyranose  (intracellular)
   Genes: BINT_RS11870